ENG: predicted functional interactions
Reactome functional interaction network. Organism: Homo sapiens.

ENG has a predicted functional interaction (classifier score) with ACVR1 (0.89), BMP7 (0.90), ESAM (0.93), ITGA5 (0.93), ITGB1 (0.92), TIE1 (0.91).